Biosynthesis of enediyne antibiotics - Streptomyces incarnatus
KEGG pathway sinn01059
Organism: Streptomyces incarnatus (Prokaryotes > Bacteria > Actinomycetota > Streptomyces)
Projected from a reference pathway through KEGG orthologs, so not all of it need apply to this organism.
Class: Metabolism > Metabolism of terpenoids and polyketides

## Reactions
  2-Hydroxy-5-methyl-1-naphthoate => 2,7-Dihydroxy-5-methyl-1-naphthoate. 2-Hydroxy-5-methyl-1-naphthoate + 2 Reduced ferredoxin + 2 H+ + Oxygen <=> 2,7-Dihydroxy-5-methyl-1-naphthoate + 2 Oxidized ferredoxin + H2O (R10796, EC 1.14.15.31). Catalysed by 2-hydroxy-5-methyl-1-naphthoate 7-hydroxylase: ABB07_00370.
  NDP-2-amino-4-oxo-2,6-dideoxy-D-galactose <=> NDP-2-amino-2,6-dideoxy-D-galactose (R11433). Catalysed by NDP-hexose 4-ketoreductase: ABB07_13275.
